Organism: Bifidobacterium tibiigranuli. Proteins placed by automatic annotation (unreviewed entries).

Sub-pathway: L-glutamate 5-semialdehyde from L-glutamate
Step 1 of 2: glutamate 5-kinase (EC 2.7.2.11). Genes: proB (DDE84_10075, A0A5N6RZ14)
  L-glutamate + ATP = L-glutamyl 5-phosphate + ADP [RHEA:14877]
Step 2 of 2: glutamate-5-semialdehyde dehydrogenase (EC 1.2.1.41). Genes: proA (DDE84_11060, A0A5N6RYQ9)
  L-glutamate 5-semialdehyde + phosphate + NADP(+) = L-glutamyl 5-phosphate + NADPH + H(+) [RHEA:19541]

Sub-pathway: L-proline from L-glutamate 5-semialdehyde
Step 1 of 1: pyrroline-5-carboxylate reductase (EC 1.5.1.2). Genes: proC (DDE84_01585, A0A5N6S8J2)
  L-proline + NADP(+) = (S)-1-pyrroline-5-carboxylate + NADPH + 2 H(+) [RHEA:14109]
  L-proline + NAD(+) = (S)-1-pyrroline-5-carboxylate + NADH + 2 H(+) [RHEA:14105]

Pathway: L-proline biosynthesis (amino-acid biosynthesis) in Bifidobacterium tibiigranuli.
